Organism: Homo sapiens

Components:
UBALD2 (UBA-like domain-containing protein 2, UniProt Q8IYN6)
ZNF430 (Zinc finger protein 430, UniProt Q9H8G1)

hu.MAP: huMAP3_00542.1
Evidence: machine learning method evidence used in automatic assertion (ECO:0008004)

Complex: Predicted complex UBALD2-ZNF430
Complex Portal accession: CPX-13562